Organism: Candidatus Odyssella acanthamoebae. Proteins placed by automatic annotation (unreviewed entries).

Sub-pathway: adenosylcobalamin from cob(II)yrinate a,c-diamide
Step 2 of 7: corrinoid adenosyltransferase (EC 2.5.1.17). Genes: ID47_00315 (A0A077AQT4)
  2 cob(II)yrinate a,c diamide + reduced [electron-transfer flavoprotein] + 2 ATP = 2 adenosylcob(III)yrinate a,c-diamide + 2 triphosphate + oxidized [electron-transfer flavoprotein] + 3 H(+) [RHEA:11528]
  2 cob(II)alamin + reduced [electron-transfer flavoprotein] + 2 ATP = 2 adenosylcob(III)alamin + 2 triphosphate + oxidized [electron-transfer flavoprotein] + 3 H(+) [RHEA:28671]

Pathway: adenosylcobalamin biosynthesis (cofactor biosynthesis) in Candidatus Odyssella acanthamoebae.
